PTTG1IP
Organism: Homo sapiens
Evidence: text mining, prediction, high-throughput screens or automatic expansion of pathway diagrams; not curated as such by hand
Identifier: P53801
Protein name: Pituitary tumor-transforming gene 1 protein-interacting protein

Text-mined or predicted regulation:
CEBPB (CCAAT/enhancer-binding protein beta) induces transcription of PTTG1IP [ExTRI; PMID 15190888]
ESR1 (Estrogen receptor) induces transcription of PTTG1IP [ExTRI, HOCOMOCO, JASPAR, PAZAR, DoRothEA confidence C; PMID 20406982]
Transcription factors without a cited paper, each regulates transcription of PTTG1IP: ATF7, BACH1, GFI1B, HBP1, HMGN3, IRF9, KLF1, KLF6, LYL1, MNT, MYB, PKNOX1, SOX13, SOX6, TCF3, TFAP4, ZEB1, ZNF175, ZNF584, ZNF589, ZNF644 [ReMap, DoRothEA confidence D]; CEBPA, CTCF, E2F4, EGR1, FOXA1, GATA3, HNF4A, MITF, TAL1, ZNF263 [PAZAR, DoRothEA confidence D]; CREB3, ELF1, RUNX1 [ARACNe-GTEx, ReMap, DoRothEA confidence C]; ESR2, GABPA, NEUROD1 [HOCOMOCO, JASPAR, ReMap, DoRothEA confidence C]; ETS1 [HOCOMOCO, PAZAR, DoRothEA confidence C]; FOS, GATA2, SPI1 [ENCODE-proximal, PAZAR, DoRothEA confidence D]; NRF1 [ENCODE-proximal, HOCOMOCO, ReMap, DoRothEA confidence C]; PAX5 [ENCODE-proximal]; STAT4 [RegNetwork, TRED, DoRothEA confidence D]; STAT5A, STAT5B [ARACNe-GTEx, RegNetwork, TRED, DoRothEA confidence D]; TFAP2C [JASPAR, PAZAR, DoRothEA confidence C]